Biosynthesis of siderophore group nonribosomal peptides - Mycolicibacterium goodii
KEGG pathway mgo01053
Organism: Mycolicibacterium goodii (Prokaryotes > Bacteria > Actinomycetota > Mycolicibacterium)
Derived from the reference map by orthology, which does not show that the pathway is active here.
Class: Metabolism > Metabolism of terpenoids and polyketides

Reactions:
* Chorismate <=> Isochorismate (R01717, EC 5.4.4.2). Catalysed by isochorismate synthase: AFA91_29335.
* 2,3-Dihydroxybenzoate => Enterochelin. 6 ATP + 3 2,3-Dihydroxybenzoate + 3 L-Serine <=> Enterochelin + 6 AMP + 6 Diphosphate (R07644, EC 6.3.2.14). Catalysed by enterobactin synthetase component D / holo-[acyl-carrier protein] synthase: AFA91_26290.

Other genes on the map:
* AFA91_17895: enterobactin synthase subunit E [K04787; EC 6.3.2.-]
* AFA91_17900: peptide synthetase [K04788]
* AFA91_17920: peptide synthetase [K04789]
* AFA91_17910: beta-ketoacyl synthase [K04790]
* AFA91_17915: polyketide synthase [K04791]
* AFA91_17930: lysine 6-monooxygenase [K04793]
